Organism: Lactobacillus gasseri ATCC 33323 = JCM 1131. Proteins placed by automatic annotation (unreviewed entries).

Other members. Genes: acpP (LGAS_0773, A0A805YZZ6)

Pathway: fatty acid biosynthesis (lipid metabolism) in Lactobacillus gasseri ATCC 33323 = JCM 1131.
